EMBL GEMs Cnuibacter physcomitrellae XA T: Membrane bioenergetics
Organism: Cnuibacter physcomitrellae XA T
3 reactions and 4 genes.
The model file names no subsystems; reactions are grouped by the subsystem or pathway that their identifiers have in BiGG, VMH, KEGG or MetaCyc, so a group may be only a fragment of its pathway.

1. FMN reductase  NADPH dependent (FMNRy)
   FMN + H+ + NADPH => NADP+ + Flavin mononucleotide reduced  (cytosol)

2. Menaquinol oxidase  71 protons (CYTB_B2)
   2 H+ [cytosol] + 0.5 O2 [cytosol] + Menaquinol 7 [cytosol] => H2O [cytosol] + 2 H+ [extracellular space] + Menaquinone 7 [cytosol]
   Genes: WP_085019064.1 and WP_085019429.1

3. NADH dehydrogenase  Menaquinone 7  no proton (NADH4)
   H+ + NADH + Menaquinone 7 => NAD+ + Menaquinol 7  (cytosol)
   Genes: WP_085019922.1 or WP_085020549.1

Genes: WP_085019064.1, WP_085019429.1, WP_085019922.1, WP_085020549.1